Acetyl-CoA biosynthesis in Aspergillus violaceofuscus CBS 115571

Class: Metabolic intermediate biosynthesis. Proteins placed by automatic annotation (unreviewed entries).

Sub-pathway: acetyl-CoA from acetate
Step 1 of 2: acetate kinase (EC 2.7.2.1). Genes: BO99DRAFT_476591 (A0A2V5HGC9)
  acetate + ATP = acetyl phosphate + ADP [RHEA:11352]
